CTP biosynthesis via salvage pathway in Ceratitis capitata

Class: Pyrimidine metabolism. Proteins placed by automatic annotation (unreviewed entries).

Sub-pathway: CTP from cytidine
Step 1 of 3: uridine/cytidine kinase (EC 2.7.1.48). Genes: UCK (W8ANZ3), UCKL1 (W8BGJ9), CCAP1982_LOCUS309 (A0A811TX57)
  uridine + ATP = UMP + ADP + H(+) [RHEA:16825]
  cytidine + ATP = CMP + ADP + H(+) [RHEA:24674]
Step 1 of 3: uridine/cytidine kinase (EC 2.7.1.48). Genes: UCKL1 (W8C3B7), CCAP1982_LOCUS309 (A0A811TYP8)
  cytidine + ATP = CMP + ADP + H(+) [RHEA:24674]
  uridine + ATP = UMP + ADP + H(+) [RHEA:16825]

Not placed at a step:
Other members. Genes: CCAP1982_LOCUS23197 (A0A811VG14)
